16bestgem Pythium ultimum: ubiquinol-8 biosynthesis (eukaryotic)
Organism: Globisporangium ultimum
3 reactions and 6 genes.

reaction | equation | compartment | EC | gene rule | PMID
2-OCTAPRENYL-METHOXY-BENZOQ-METH-RXN: 2-Octaprenyl-6-methoxy-benzoquinol methylase | S-adenosyl-L-methionine + 2-methoxy-6-all trans-octaprenyl-1,4-benzoquinol => H+ + S-adenosyl-L-homocysteine + 6-methoxy-3-methyl-2-all-trans-octaprenyl-1,4-benzoquinol | cytosol | - | PYU1_T009110 | -
4OHBENZOATE-OCTAPRENYLTRANSFER-RXN: Hydroxybenzoate octaprenyltransferase | all-trans-octaprenyl diphosphate + 4-Hydroxybenzoate => 4-hydroxy-3-octaprenylbenzoate + diphosphate | cytosol | - | (PYU1_T008370) or (PYU1_T014085) or (PYU1_T013457 and PYU1_T013458) | -
DHHB-METHYLTRANSFER-RXN: 3-Dimethylubiquinonol 3-methyltransferase | S-adenosyl-L-methionine + 3-demethylubiquinol-8 => ubiquinol-8 + S-adenosyl-L-homocysteine + H+ | cytosol | - | PYU1_T008686 | -